Organism: Amborella trichopoda
Source: MapMan bin assignment (PLAZA 5.0)

NADPH-oxidase (6):
ATR0582G212, ATR0594G041, ATR0681G031, ATR0691G180, ATR0730G224, ATR0743G058

Xanthine dehydrogenase (1):
ATR0605G208

MapMan bin: Redox homeostasis > controlled reactive oxygen generation
Identifier: 10.1
Parent bin: Redox homeostasis
Child terms with annotated genes: Redox homeostasis > controlled reactive oxygen generation > NADPH-oxidase (Rboh) (6); Redox homeostasis > controlled reactive oxygen generation > xanthine dehydrogenase (1)
